Pyridoxal 5'-phosphate salvage in Exophiala aquamarina CBS 119918

Class: Cofactor metabolism. Proteins placed by automatic annotation (unreviewed entries).

Other members. Genes: A1O9_10937 (A0A072NYS7)
